phaeogem Hapterophycus canaliculatus MALE: propanoate fermentation to 2-methylbutanoate
Organism: Hapterophycus canaliculatus
3 reactions and 19 genes.

- NAD+ + (2S,3S)-3-hydroxy-2-methylbutanoyl-CoA <=> H+ + NADH + 2-methylacetoacetyl-CoA in the cytosol. (2S,3S)-3-hydroxy-2-methylbutanoyl-CoA:NAD+ oxidoreductase, encoded by H_canaliculatus_M_contigs187_2_1.
- 2-methylacetoacetyl-CoA + coenzyme A <=> propanoyl-CoA + acetyl-CoA in the cytosol. Propanoyl-CoA:acetyl-CoA C-acyltransferase, encoded by (H_canaliculatus_M_contigs3756_2_1) or (H_canaliculatus_M_contigs28832_1_2) or (H_canaliculatus_M_contigs64978_1_1 and H_canaliculatus_M_contigs7814_1_1 and H_canaliculatus_M_contigs7814_2_1) or (H_canaliculatus_M_contigs8212_2_1) or (H_canaliculatus_M_contigs476_2_1) or (H_canaliculatus_M_contigs64978_1_1 and H_canaliculatus_M_contigs7814_1_1 and H_canaliculatus_M_contigs7814_2_1 and H_canaliculatus_M_contigs46421_1_1 and H_canaliculatus_M_contigs67190_1_1) or (H_canaliculatus_M_contigs21216_1_1) or (H_canaliculatus_M_contigs4431_1_1 and H_canaliculatus_M_contigs476_2_1) or (H_canaliculatus_M_contigs8212_2_1 and H_canaliculatus_M_contigs21216_1_1) or (H_canaliculatus_M_contigs67190_1_1 and H_canaliculatus_M_contigs46421_1_1) or (H_canaliculatus_M_contigs4431_1_1) or (H_canaliculatus_M_contigs7814_2_1) or (H_canaliculatus_M_contigs33072_1_1).
- (2S)-2-methylbutanoyl-CoA + an oxidized electron-transfer flavoprotein + H+ <=> (E)-2-methylcrotonoyl-CoA + a reduced electron-transfer flavoprotein in the cytosol. 2-methyl branched chain acyl-CoA dehydrogenase, encoded by (H_canaliculatus_M_contigs21849_1_1) or (H_canaliculatus_M_contigs8108_3_1) or (H_canaliculatus_M_contigs16092_1_1 and H_canaliculatus_M_contigs12080_1_1) or (H_canaliculatus_M_contigs21849_1_1 and H_canaliculatus_M_contigs3680_4_1) or (H_canaliculatus_M_contigs16092_1_1) or (H_canaliculatus_M_contigs3680_4_1) or (H_canaliculatus_M_contigs12080_1_1) or (H_canaliculatus_M_contigs51329_1_1).

Genes: H_canaliculatus_M_contigs187_2_1, H_canaliculatus_M_contigs21849_1_1, H_canaliculatus_M_contigs8108_3_1, H_canaliculatus_M_contigs16092_1_1, H_canaliculatus_M_contigs12080_1_1, H_canaliculatus_M_contigs3680_4_1, H_canaliculatus_M_contigs51329_1_1, H_canaliculatus_M_contigs3756_2_1, H_canaliculatus_M_contigs28832_1_2, H_canaliculatus_M_contigs64978_1_1, H_canaliculatus_M_contigs7814_1_1, H_canaliculatus_M_contigs7814_2_1, H_canaliculatus_M_contigs8212_2_1, H_canaliculatus_M_contigs476_2_1, H_canaliculatus_M_contigs46421_1_1, H_canaliculatus_M_contigs67190_1_1, H_canaliculatus_M_contigs21216_1_1, H_canaliculatus_M_contigs4431_1_1, H_canaliculatus_M_contigs33072_1_1